A KEGG organism pathway
Organism: Phenylobacterium zucineum (Prokaryotes > Bacteria > Alphaproteobacteria > Phenylobacterium)
Derived from the reference map by orthology, which does not show that the pathway is active here.

Reaction sequence 1 (genes listed for only part of it)
(1) UDP-N-acetyl-alpha-D-glucosamine => UDP-3-O-(3-hydroxytetradecanoyl)-N-acetylglucosamine. (3R)-3-Hydroxytetradecanoyl-[acyl-carrier protein] + UDP-N-acetyl-alpha-D-glucosamine <=> Acyl-carrier protein + UDP-3-O-(3-hydroxytetradecanoyl)-N-acetylglucosamine (R04567, EC 2.3.1.129). Catalysed by UDP-N-acetylglucosamine acyltransferase: lpxA (PHZ_c1768).
(2) UDP-3-O-(3-hydroxytetradecanoyl)-N-acetylglucosamine => UDP-3-O-(3-hydroxytetradecanoyl)-D-glucosamine. UDP-3-O-(3-hydroxytetradecanoyl)-N-acetylglucosamine + H2O <=> UDP-3-O-(3-hydroxytetradecanoyl)-D-glucosamine + Acetate (R04587, EC 3.5.1.108). Catalysed by UDP-3-O-[3-hydroxymyristoyl] N-acetylglucosamine deacetylase: lpxC (PHZ_c2312).
(3) UDP-3-O-(3-hydroxytetradecanoyl)-D-glucosamine => UDP-2,3-bis(3-hydroxytetradecanoyl)glucosamine. UDP-3-O-(3-hydroxytetradecanoyl)-D-glucosamine + (3R)-3-Hydroxytetradecanoyl-[acyl-carrier protein] <=> UDP-2,3-bis(3-hydroxytetradecanoyl)glucosamine + Acyl-carrier protein (R04550, EC 2.3.1.191). Catalysed by UDP-3-O-[3-hydroxymyristoyl] glucosamine N-acyltransferase: firA (PHZ_c1770).
(4) UDP-2,3-bis(3-hydroxytetradecanoyl)glucosamine => Lipid X. UDP-2,3-bis(3-hydroxytetradecanoyl)glucosamine + H2O <=> UMP + Lipid X (R04549, EC 3.6.1.54). Catalysed by UDP-2,3-diacylglucosamine hydrolase: PHZ_c1767.
(5) UDP-2,3-bis(3-hydroxytetradecanoyl)glucosamine + Lipid X => Lipid A disaccharide. UDP-2,3-bis(3-hydroxytetradecanoyl)glucosamine + Lipid X <=> UDP + Lipid A disaccharide (R04606, EC 2.4.1.182). Catalysed by lipid-A-disaccharide synthase: lpxB (PHZ_c1766).
(6) Lipid A disaccharide => 2,3,2'3'-Tetrakis(3-hydroxytetradecanoyl)-D-glucosaminyl-1,6-beta-D-glucosamine 1,4'-bisphosphate. ATP + Lipid A disaccharide <=> ADP + 2,3,2'3'-Tetrakis(3-hydroxytetradecanoyl)-D-glucosaminyl-1,6-beta-D-glucosamine 1,4'-bisphosphate (R04657, EC 2.7.1.130). Catalysed by tetraacyldisaccharide 4'-kinase: PHZ_c0511.
(7) 2,3,2'3'-Tetrakis(3-hydroxytetradecanoyl)-D-glucosaminyl-1,6-beta-D-glucosamine 1,4'-bisphosphate => 3-Deoxy-D-manno-octulosonyl-lipid IV(A). 2,3,2'3'-Tetrakis(3-hydroxytetradecanoyl)-D-glucosaminyl-1,6-beta-D-glucosamine 1,4'-bisphosphate + CMP-3-deoxy-D-manno-octulosonate <=> 3-Deoxy-D-manno-octulosonyl-lipid IV(A) + CMP (R04658, EC 2.4.99.12). Catalysed by 3-deoxy-D-manno-octulosonic-acid transferase: kdtA (PHZ_c0512).
(8) 3-Deoxy-D-manno-octulosonyl-lipid IV(A) => KDO2-lipid IVA. 3-Deoxy-D-manno-octulosonyl-lipid IV(A) + CMP-3-deoxy-D-manno-octulosonate <=> KDO2-lipid IVA + CMP (R05074, EC 2.4.99.13). Catalysed by 3-deoxy-D-manno-octulosonic-acid transferase: kdtA.
(9) KDO2-lipid IVA => Lauroyl-KDO2-lipid IV(A). Dodecanoyl-[acyl-carrier protein] + KDO2-lipid IVA <=> Lauroyl-KDO2-lipid IV(A) + Acyl-carrier protein (R05146, EC 2.3.1.241). Catalysed by Kdo2-lipid IVA lauroyltransferase/acyltransferase: PHZ_c2946.
(10) Lauroyl-KDO2-lipid IV(A) => KDO2-lipid A. Reaction R05075. No gene is listed for this step.

Further reactions
* D-Arabinose 5-phosphate => 3-Deoxy-D-manno-octulosonate 8-phosphate. 3-Deoxy-D-manno-octulosonate 8-phosphate + Orthophosphate <=> Phosphoenolpyruvate + D-Arabinose 5-phosphate + H2O (R03254, EC 2.5.1.55). Catalysed by 2-dehydro-3-deoxyphosphooctonate aldolase (KDO 8-P synthase): kdsA (PHZ_c1626).
* 3-Deoxy-D-manno-octulosonate => CMP-3-deoxy-D-manno-octulosonate. CTP + 3-Deoxy-D-manno-octulosonate <=> Diphosphate + CMP-3-deoxy-D-manno-octulosonate (R03351, EC 2.7.7.38). Catalysed by 3-deoxy-manno-octulosonate cytidylyltransferase (CMP-KDO synthetase): kdsB (PHZ_c0361).
* D-glycero-beta-D-manno-Heptose 7-phosphate => D-glycero-beta-D-manno-Heptose 1,7-bisphosphate. ATP + D-glycero-beta-D-manno-Heptose 7-phosphate <=> ADP + D-glycero-beta-D-manno-Heptose 1,7-bisphosphate (R05646, EC 2.7.1.167). Catalysed by D-beta-D-heptose 7-phosphate kinase / D-beta-D-heptose 1-phosphate adenosyltransferase: rfaE (PHZ_c1625).
* D-glycero-beta-D-manno-Heptose 1,7-bisphosphate => D-glycero-beta-D-manno-Heptose 1-phosphate. D-glycero-beta-D-manno-Heptose 1,7-bisphosphate + H2O <=> D-glycero-beta-D-manno-Heptose 1-phosphate + Orthophosphate (R05647, EC 3.1.3.82). Catalysed by D-glycero-D-manno-heptose 1,7-bisphosphate phosphatase: PHZ_c3346.
* D-glycero-beta-D-manno-Heptose 1-phosphate => ADP-D-glycero-beta-D-manno-heptose. ATP + D-glycero-beta-D-manno-Heptose 1-phosphate <=> Diphosphate + ADP-D-glycero-beta-D-manno-heptose (R05644, EC 2.7.7.70). Catalysed by D-beta-D-heptose 7-phosphate kinase / D-beta-D-heptose 1-phosphate adenosyltransferase: rfaE.
* ADP-D-glycero-beta-D-manno-heptose <=> ADP-L-glycero-beta-D-manno-heptose (R05176, EC 5.1.3.20). Catalysed by ADP-L-glycero-D-manno-heptose 6-epimerase: rfaD (PHZ_c1624).
* D-glycero-alpha-D-manno-Heptose 1,7-bisphosphate => D-glycero-alpha-D-manno-Heptose 1-phosphate. D-glycero-alpha-D-manno-Heptose 1,7-bisphosphate + H2O <=> D-glycero-alpha-D-manno-Heptose 1-phosphate + Orthophosphate (R09771, EC 3.1.3.83). Catalysed by D-glycero-D-manno-heptose 1,7-bisphosphate phosphatase: PHZ_c3346.
* Octadecanoyl-[acyl-carrier protein] + H. pylori KDO2-lipid IVA <=> Stearoyl-KDO2-lipid IVA + Acyl-carrier protein (R12193, EC 2.3.1.-). Catalysed by Kdo2-lipid IVA lauroyltransferase/acyltransferase: PHZ_c2946.
* D-Arabinose 5-phosphate <=> D-Ribulose 5-phosphate (R01530, EC 5.3.1.13). Catalysed by arabinose-5-phosphate isomerase: PHZ_c2959.
* 3-Deoxy-D-manno-octulosonyl-lipid IV(A) + CMP-3-deoxy-D-manno-octulosonate <=> Di[3-deoxy-D-manno-octulosonyl]-lipid IV(A) + CMP (R06285, EC 2.4.99.13). Catalysed by 3-deoxy-D-manno-octulosonic-acid transferase: kdtA.

The pathway described above: Lipopolysaccharide biosynthesis - Phenylobacterium zucineum
KEGG pathway pzu00540
Class: Metabolism > Glycan biosynthesis and metabolism

Lipopolysaccharide (LPS) is the major component of the outer membrane of Gram-negative bacteria consisting of three domains: a hydrophobic anchor called lipid A, a non-repeating core oligosaccharide (OS) and a repetitive glycan polymer called O-antigen or O-polysaccharide (O-PS). The enzymes for the biosynthesis of lipid A are well conserved among Gram-negative bacterial species. The core OS connecting lipid A with O-antigen is divided into inner and outer parts. Five core types, K-12 and R1-R4, are identified in Escherichia coli, with the common inner part composed of Kdo (ketodeoxyoctulosonic acid) and Hep (heptose) residues and the outer part made of various sugar residues. O-antigen is the most variable part used for serotyping of pathogenic Escherichia coli, where about 170 types are known. All three domains are involved in toxicity, pathogenicity, antimicrobial resistance and other activities.
